L-tryptophan biosynthesis in Pseudotamlana carrageenivorans

Class: Amino-acid biosynthesis. Proteins placed by automatic annotation (unreviewed entries).

Sub-pathway: L-tryptophan from chorismate
Step 2 of 5: anthranilate phosphoribosyltransferase (EC 2.4.2.18). Genes: trpD (C1A40_11460, A0A2I7SJF8)
  N-(5-phospho-beta-D-ribosyl)anthranilate + diphosphate = 5-phospho-alpha-D-ribose 1-diphosphate + anthranilate [RHEA:11768]
Step 3 of 5: phosphoribosylanthranilate isomerase (EC 5.3.1.24). Genes: trpF (C1A40_11450, A0A2I7SJD8)
  N-(5-phospho-beta-D-ribosyl)anthranilate = 1-(2-carboxyphenylamino)-1-deoxy-D-ribulose 5-phosphate [RHEA:21540]
Step 4 of 5: indole-3-glycerol-phosphate synthase (EC 4.1.1.48). Genes: trpC (C1A40_11455, A0A2I7SJF4)
  1-(2-carboxyphenylamino)-1-deoxy-D-ribulose 5-phosphate + H(+) = (1S,2R)-1-C-(indol-3-yl)glycerol 3-phosphate + CO2 + H2O [RHEA:23476]
Step 5 of 5: tryptophan synthase (EC 4.2.1.20). Genes: trpB (C1A40_11445, A0A2I7SJF2), trpA (C1A40_11440, A0A2I7SJG0)
  (1S,2R)-1-C-(indol-3-yl)glycerol 3-phosphate + L-serine = D-glyceraldehyde 3-phosphate + L-tryptophan + H2O [RHEA:10532]
